Pathway: Lysine degradation - Psychroserpens sp. NJDZ02
KEGG pathway psyn00310
Organism: Psychroserpens sp. NJDZ02 (Prokaryotes > Bacteria > Bacteroidota > Psychroserpens)
Derived from the reference map by orthology, which does not show that the pathway is active here.
Class: Metabolism > Amino acid metabolism

[Reactions]
5-Oxopentanoate <=> Glutarate. 5-Oxopentanoate + NAD+ + H2O <=> Glutarate + NADH + H+ (R02401, EC 1.2.1.20). Catalysed by succinate-semialdehyde dehydrogenase / glutarate-semialdehyde dehydrogenase: E9099_16110, E9099_12115.
Glutaryl-CoA => Crotonoyl-CoA. Glutaryl-CoA + Electron-transferring flavoprotein <=> Crotonoyl-CoA + Reduced electron-transferring flavoprotein + CO2 (R02488, EC 1.3.8.6). Catalysed by glutaryl-CoA dehydrogenase: E9099_08680.
(S)-3-Hydroxybutanoyl-CoA <=> Acetoacetyl-CoA. (S)-3-Hydroxybutanoyl-CoA + NAD+ <=> Acetoacetyl-CoA + NADH + H+ (R01975, EC 1.1.1.35). Catalysed by 3-hydroxyacyl-CoA dehydrogenase: E9099_03285.
Acetoacetyl-CoA => Acetyl-CoA. 2 Acetyl-CoA <=> CoA + Acetoacetyl-CoA (R00238, EC 2.3.1.9). Catalysed by acetyl-CoA C-acetyltransferase: E9099_17620.
L-2-Aminoadipate 6-semialdehyde <=> L-2-Aminoadipate (R13037). Catalysed by L-aminoadipate-semialdehyde dehydrogenase: E9099_07815.
[Dihydrolipoyllysine-residue succinyltransferase] S-glutaryldihydrolipoyllysine => Glutaryl-CoA. Glutaryl-CoA + Enzyme N6-(dihydrolipoyl)lysine <=> CoA + [Dihydrolipoyllysine-residue succinyltransferase] S-glutaryldihydrolipoyllysine (R02571, EC 2.3.1.61). Catalysed by 2-oxoglutarate dehydrogenase E2 component (dihydrolipoamide succinyltransferase): odhB (E9099_04860), E9099_01780.
Enzyme N6-(dihydrolipoyl)lysine => Enzyme N6-(lipoyl)lysine. Enzyme N6-(dihydrolipoyl)lysine + NAD+ <=> Enzyme N6-(lipoyl)lysine + NADH + H+ (R07618, EC 1.8.1.4). Catalysed by dihydrolipoyl dehydrogenase: lpdA (E9099_14935), lpdA (E9099_18250).
4-Trimethylammoniobutanal => 4-Trimethylammoniobutanoate. 4-Trimethylammoniobutanal + NAD+ + H2O <=> 4-Trimethylammoniobutanoate + NADH + H+ (R03283, EC 1.2.1.3). Catalysed by aldehyde dehydrogenase (NAD+): E9099_18070, E9099_16440.
